Glycerol degradation via glycerol kinase pathway in Corynebacterium gallinarum

Class: Polyol metabolism. Proteins placed by automatic annotation (unreviewed entries).

Sub-pathway: sn-glycerol 3-phosphate from glycerol
Step 1 of 1: glycerol kinase (EC 2.7.1.30). Genes: glpK (H9627_12700, A0A8I0HG32)
  glycerol + ATP = sn-glycerol 3-phosphate + ADP + H(+) [RHEA:21644]
